A KEGG organism pathway
Organism: Enterobacter dykesii (Prokaryotes > Bacteria > Enterobacteria > Enterobacter)
Projected from a reference pathway through KEGG orthologs, so not all of it need apply to this organism.

[Reaction sequence 1]
1) Acetyl-CoA + Oxaloacetate <=> Citrate. Citrate + CoA <=> Acetyl-CoA + H2O + Oxaloacetate (R00351, EC 2.3.3.1). Catalysed by citrate synthase: F0320_05875.
2) Citrate <=> Isocitrate. Citrate <=> cis-Aconitate + H2O (R01325, EC 4.2.1.3). Catalysed by aconitate hydratase 2 / 2-methylisocitrate dehydratase: acnB (F0320_03445), acnB (F0320_11275); aconitate hydratase A / 2-methylisocitrate dehydratase: acnA (F0320_11930). Then: Isocitrate <=> cis-Aconitate + H2O (R01900, EC 4.2.1.3). Catalysed by aconitate hydratase 2 / 2-methylisocitrate dehydratase: acnB; aconitate hydratase A / 2-methylisocitrate dehydratase: acnA. Alternatively: Citrate <=> Isocitrate (R01324, EC 4.2.1.3). Catalysed by aconitate hydratase 2 / 2-methylisocitrate dehydratase: acnB; aconitate hydratase A / 2-methylisocitrate dehydratase: acnA.
3) Isocitrate => 2-Oxoglutarate. Isocitrate + NADP+ <=> Oxalosuccinate + NADPH + H+ (R01899, EC 1.1.1.42). Catalysed by isocitrate dehydrogenase: icd (F0320_08135). Then: Oxalosuccinate <=> 2-Oxoglutarate + CO2 (R00268, EC 1.1.1.42). Catalysed by isocitrate dehydrogenase: icd. Alternatively: Isocitrate + NADP+ <=> 2-Oxoglutarate + CO2 + NADPH + H+ (R00267, EC 1.1.1.42). Catalysed by isocitrate dehydrogenase: icd.
4) 2-Oxoglutarate + Enzyme N6-(lipoyl)lysine => [Dihydrolipoyllysine-residue succinyltransferase] S-succinyldihydrolipoyllysine. 2-Oxoglutarate + Thiamin diphosphate <=> 3-Carboxy-1-hydroxypropyl-ThPP + CO2 (R00621, EC 1.2.4.2). Catalysed by 2-oxoglutarate dehydrogenase E1 component: sucA (F0320_05900). Then: 3-Carboxy-1-hydroxypropyl-ThPP + Enzyme N6-(lipoyl)lysine <=> [Dihydrolipoyllysine-residue succinyltransferase] S-succinyldihydrolipoyllysine + Thiamin diphosphate (R03316, EC 1.2.4.2). Catalysed by 2-oxoglutarate dehydrogenase E1 component: sucA. Alternatively: 2-Oxoglutarate + Enzyme N6-(lipoyl)lysine <=> [Dihydrolipoyllysine-residue succinyltransferase] S-succinyldihydrolipoyllysine + CO2 (R01700, EC 1.2.4.2). Catalysed by 2-oxoglutarate dehydrogenase E1 component: sucA.
5) [Dihydrolipoyllysine-residue succinyltransferase] S-succinyldihydrolipoyllysine <=> Succinyl-CoA + Enzyme N6-(dihydrolipoyl)lysine. Succinyl-CoA + Enzyme N6-(dihydrolipoyl)lysine <=> CoA + [Dihydrolipoyllysine-residue succinyltransferase] S-succinyldihydrolipoyllysine (R02570, EC 2.3.1.61). Catalysed by 2-oxoglutarate dehydrogenase E2 component (dihydrolipoamide succinyltransferase): odhB (F0320_05905).
6) Enzyme N6-(dihydrolipoyl)lysine <=> Enzyme N6-(lipoyl)lysine. Enzyme N6-(dihydrolipoyl)lysine + NAD+ <=> Enzyme N6-(lipoyl)lysine + NADH + H+ (R07618, EC 1.8.1.4). Catalysed by dihydrolipoyl dehydrogenase: lpdA (F0320_03430).
7) Succinyl-CoA <=> Succinate. ATP + Succinate + CoA <=> ADP + Orthophosphate + Succinyl-CoA (R00405, EC 6.2.1.5). Catalysed by succinyl-CoA synthetase alpha subunit: sucD (F0320_05915); succinyl-CoA synthetase beta subunit: sucC (F0320_05910).
8) Succinate <=> Fumarate. Quinone + Succinate <=> Hydroquinone + Fumarate (R02164, EC 1.3.5.1). Catalysed by succinate dehydrogenase flavoprotein subunit: sdhA (F0320_05890); succinate dehydrogenase iron-sulfur subunit: sdhB (F0320_05895); succinate dehydrogenase cytochrome b subunit: sdhC (F0320_05880); succinate dehydrogenase membrane anchor subunit: sdhD (F0320_05885); succinate dehydrogenase flavoprotein subunit: frdA (F0320_01835); succinate dehydrogenase iron-sulfur subunit: F0320_01830; succinate dehydrogenase subunit C: frdC (F0320_01825); succinate dehydrogenase subunit D: frdD (F0320_01820).
9) Fumarate <=> (S)-Malate. (S)-Malate <=> Fumarate + H2O (R01082, EC 4.2.1.2). Catalysed by fumarate hydratase D: fumD (F0320_08925); fumarate hydratase, class I: fumA (F0320_09230), fumA (F0320_13735); fumarate hydratase, class II: fumC (F0320_09235).
10) (S)-Malate => Oxaloacetate. (S)-Malate + NAD+ <=> Oxaloacetate + NADH + H+ (R00342, EC 1.1.1.37). Catalysed by malate dehydrogenase: mdh (F0320_19320). Alternatively: (S)-Malate + Quinone <=> Oxaloacetate + Hydroquinone (R00361, EC 1.1.5.4). Catalysed by malate dehydrogenase (quinone): mqo (F0320_14805).

[Reaction sequence 2]
1) Pyruvate + Thiamin diphosphate => 2-(alpha-Hydroxyethyl)thiamine diphosphate. Pyruvate + Thiamin diphosphate <=> 2-(alpha-Hydroxyethyl)thiamine diphosphate + CO2 (R00014, EC 1.2.4.1). Catalysed by pyruvate dehydrogenase E1 component: aceE (F0320_03420).
2) 2-(alpha-Hydroxyethyl)thiamine diphosphate + Enzyme N6-(lipoyl)lysine <=> [Dihydrolipoyllysine-residue acetyltransferase] S-acetyldihydrolipoyllysine + Thiamin diphosphate (R03270, EC 1.2.4.1). Catalysed by pyruvate dehydrogenase E1 component: aceE.
3) [Dihydrolipoyllysine-residue acetyltransferase] S-acetyldihydrolipoyllysine <=> Acetyl-CoA + Enzyme N6-(dihydrolipoyl)lysine. Acetyl-CoA + Enzyme N6-(dihydrolipoyl)lysine <=> CoA + [Dihydrolipoyllysine-residue acetyltransferase] S-acetyldihydrolipoyllysine (R02569, EC 2.3.1.12). Catalysed by pyruvate dehydrogenase E2 component (dihydrolipoyllysine-residue acetyltransferase): aceF (F0320_03425).
* Alternative to steps 1-3: Pyruvate => Acetyl-CoA. Pyruvate + CoA + NAD+ <=> Acetyl-CoA + CO2 + NADH + H+ (R00209, EC 1.2.1.104). Catalysed by pyruvate dehydrogenase E1 component: aceE; dihydrolipoyl dehydrogenase: lpdA; pyruvate dehydrogenase E2 component (dihydrolipoyllysine-residue acetyltransferase): aceF. Alternatively: 2 Reduced ferredoxin + Acetyl-CoA + CO2 + 2 H+ <=> 2 Oxidized ferredoxin + Pyruvate + CoA (R01196, EC 1.2.7.1). Catalysed by pyruvate-ferredoxin/flavodoxin oxidoreductase: nifJ (F0320_11580). Alternatively: Pyruvate + CoA + Oxidized flavodoxin <=> Acetyl-CoA + CO2 + Reduced flavodoxin (R10866, EC 1.2.8.1). Catalysed by pyruvate-ferredoxin/flavodoxin oxidoreductase: nifJ.
4) Enzyme N6-(dihydrolipoyl)lysine <=> Enzyme N6-(lipoyl)lysine. Reaction R07618 (lpdA), as in step 6 of reaction sequence 1.

[Further reactions]
* Oxaloacetate => Phosphoenolpyruvate. ATP + Oxaloacetate <=> ADP + Phosphoenolpyruvate + CO2 (R00341, EC 4.1.1.49). Catalysed by phosphoenolpyruvate carboxykinase (ATP): pckA (F0320_20030).

This pathway is Citrate cycle (TCA cycle) - Enterobacter dykesii.
KEGG pathway edy00020
Class: Metabolism > Carbohydrate metabolism

[Modules complete in this genome]
* Citrate cycle, first carbon oxidation, oxaloacetate => 2-oxoglutarate (M00010)
* Citrate cycle, second carbon oxidation, 2-oxoglutarate => oxaloacetate (M00011)
* Gluconeogenesis, oxaloacetate => fructose-6P (M00003)
* Citrate cycle (TCA cycle, Krebs cycle) (M00009)
* Pyruvate oxidation, pyruvate => acetyl-CoA (M00307)
